# Cysteine and methionine metabolism - Microbulbifer variabilis
KEGG pathway mvb00270
Organism: Microbulbifer variabilis (Prokaryotes > Bacteria > other Gammaproteobacteria > Microbulbifer)
Genes are placed on KEGG's reference pathway by orthology. The organism may not use every step.
Only part of this genome's gene assignments is listed here.
Class: Metabolism > Amino acid metabolism

[Cysteine biosynthesis, serine => cysteine (module M00021, complete in this genome)]
1) L-Serine <=> O-Acetyl-L-serine. L-Serine + Acetyl-CoA <=> O-Acetyl-L-serine + CoA (R00586, EC 2.3.1.30). Catalysed by serine O-acetyltransferase: cysE (MJO52_01670), cysE (MJO52_16990).
2) O-Acetyl-L-serine + Hydrogen sulfide => L-Cysteine. O-Acetyl-L-serine + Hydrogen sulfide <=> L-Cysteine + Acetate (R00897, EC 2.5.1.47). Catalysed by cysteine synthase: cysK (MJO52_19945).

[Methionine biosynthesis, aspartate => homoserine => methionine (module M00017, partly present)]
1) L-Aspartate => 4-Phospho-L-aspartate. ATP + L-Aspartate <=> ADP + 4-Phospho-L-aspartate (R00480, EC 2.7.2.4). Catalysed by aspartate kinase: MJO52_10575, MJO52_15265.
2) 4-Phospho-L-aspartate => L-Aspartate 4-semialdehyde. L-Aspartate 4-semialdehyde + Orthophosphate + NADP+ <=> 4-Phospho-L-aspartate + NADPH + H+ (R02291, EC 1.2.1.11). Catalysed by aspartate-semialdehyde dehydrogenase: asd (MJO52_06625), MJO52_06630.
3) L-Aspartate 4-semialdehyde <=> L-Homoserine. L-Homoserine + NAD+ <=> L-Aspartate 4-semialdehyde + NADH + H+ (R01773, EC 1.1.1.3). Catalysed by homoserine dehydrogenase: MJO52_14805. Alternatively: L-Homoserine + NADP+ <=> L-Aspartate 4-semialdehyde + NADPH + H+ (R01775, EC 1.1.1.3). Catalysed by homoserine dehydrogenase: MJO52_14805.
4) L-Homoserine <=> O-Succinyl-L-homoserine. Succinyl-CoA + L-Homoserine <=> CoA + O-Succinyl-L-homoserine (R01777, EC 2.3.1.46). Catalysed by homoserine O-acetyltransferase/O-succinyltransferase: MJO52_01070.
5) O-Succinyl-L-homoserine => L-Cystathionine. Reaction R03260.
6) From the product of step 3: L-Homoserine => O-Phospho-L-homoserine. Reaction R01771.
7) O-Phospho-L-homoserine => L-Cystathionine. Reaction R13363.
8) L-Cystathionine => L-Homocysteine. Reaction R01286.
9) L-Homocysteine => L-Methionine. 5-Methyltetrahydrofolate + L-Homocysteine <=> Tetrahydrofolate + L-Methionine (R00946, EC 2.1.1.13). Catalysed by 5-methyltetrahydrofolate--homocysteine methyltransferase: metH (MJO52_08960). Alternatively: 5-Methyltetrahydropteroyltri-L-glutamate + L-Homocysteine <=> Tetrahydropteroyltri-L-glutamate + L-Methionine (R04405, EC 2.1.1.14). Catalysed by 5-methyltetrahydropteroyltriglutamate--homocysteine methyltransferase: metE (MJO52_04530).

[Methionine degradation (module M00035, partly present)]
1) L-Methionine => S-Adenosyl-L-methionine. Orthophosphate + Diphosphate + S-Adenosyl-L-methionine <=> ATP + L-Methionine + H2O (R00177, EC 2.5.1.6). Catalysed by S-adenosylmethionine synthetase: MJO52_04665, metK (MJO52_20530).
2) S-Adenosyl-L-methionine => S-Adenosyl-L-homocysteine. S-Adenosyl-L-methionine + DNA cytosine <=> S-Adenosyl-L-homocysteine + 5-Methylcytosine in DNA (R04858, EC 2.1.1.37). Catalysed by DNA (cytosine-5)-methyltransferase 1: MJO52_03010.
3) S-Adenosyl-L-homocysteine => L-Homocysteine. S-Adenosyl-L-homocysteine + H2O <=> Adenosine + L-Homocysteine (R00192, EC 3.13.2.1). Catalysed by adenosylhomocysteinase: ahcY (MJO52_20525).
4) L-Serine + L-Homocysteine => L-Cystathionine. Reaction R01290.

[Further reactions]
- 5'-Methylthioadenosine => S-Methyl-5-thio-D-ribose 1-phosphate. 5'-Methylthioadenosine + Orthophosphate <=> Adenine + S-Methyl-5-thio-D-ribose 1-phosphate (R01402, EC 2.4.2.28). Catalysed by 5'-methylthioadenosine phosphorylase: mtnP (MJO52_15715); purine-nucleoside/S-methyl-5'-thioadenosine phosphorylase / adenosine deaminase: pgeF (MJO52_02890).
- Methanethiol => L-Methionine. O-Acetyl-L-homoserine + Methanethiol <=> L-Methionine + Acetate (R00651, EC 2.5.1.49). Catalysed by O-acetylhomoserine (thiol)-lyase: MJO52_17960.
- 5'-Methylthioadenosine => 5'-S-Methyl-5'-thioinosine. 5'-Methylthioadenosine + H2O <=> 5'-S-Methyl-5'-thioinosine + Ammonia (R09660, EC 3.5.4.31). Catalysed by 5-methylthioadenosine/S-adenosylhomocysteine deaminase: MJO52_14200.
- S-Inosyl-L-homocysteine => S-Adenosyl-L-homocysteine. S-Adenosyl-L-homocysteine + H2O <=> S-Inosyl-L-homocysteine + Ammonia (R00193, EC 3.5.4.28). Catalysed by 5-methylthioadenosine/S-adenosylhomocysteine deaminase: MJO52_14200.
- L-Homoserine => O-Acetyl-L-homoserine. Acetyl-CoA + L-Homoserine <=> CoA + O-Acetyl-L-homoserine (R01776, EC 2.3.1.31). Catalysed by homoserine O-acetyltransferase/O-succinyltransferase: MJO52_01070.
- O-Acetyl-L-homoserine => L-Homocysteine. O-Acetyl-L-homoserine + Hydrogen sulfide <=> L-Homocysteine + Acetate (R01287, EC 2.5.1.49). Catalysed by O-acetylhomoserine (thiol)-lyase: MJO52_17960.
- O-Acetyl-L-homoserine => L-Homocysteine. O-Acetyl-L-homoserine + Thiosulfate + Thioredoxin + H+ <=> L-Homocysteine + Sulfite + Thioredoxin disulfide + Acetate (R02026). Catalysed by O-acetylhomoserine (thiol)-lyase: MJO52_17960.
- 2-Oxobutanoate <=> (S)-2-Aminobutanoate. (S)-2-Aminobutanoate + 2-Oxoglutarate <=> 2-Oxobutanoate + L-Glutamate (R10991, EC 2.6.1.42). Catalysed by branched-chain amino acid aminotransferase: MJO52_03500, MJO52_19155.
- (S)-2-Aminobutanoate => gamma-L-Glutamyl-L-2-aminobutyrate. ATP + L-Glutamate + (S)-2-Aminobutanoate <=> ADP + Orthophosphate + gamma-L-Glutamyl-L-2-aminobutyrate (R10993, EC 6.3.2.2). Catalysed by glutamate---cysteine ligase: gshA (MJO52_20680).
- 3-Sulfino-L-alanine => 3-Sulfinylpyruvate. 3-Sulfino-L-alanine + 2-Oxoglutarate <=> 3-Sulfinylpyruvate + L-Glutamate (R02619, EC 2.6.1.1). Catalysed by aspartate aminotransferase: MJO52_08125.
- Mercaptopyruvate => Pyruvate. Mercaptopyruvate + Thioredoxin <=> Hydrogen sulfide + Pyruvate + Thioredoxin disulfide (R03105, EC 2.8.1.2). Catalysed by thiosulfate/3-mercaptopyruvate sulfurtransferase: MJO52_01270, MJO52_09720.
- L-Cysteine <=> Mercaptopyruvate. L-Cysteine + 2-Oxoglutarate <=> Mercaptopyruvate + Glutamate (R00896, EC 2.6.1.1). Catalysed by aspartate aminotransferase: MJO52_08125.
- L-Cysteate <=> 3-Sulfopyruvate. L-Cysteate + 2-Oxoglutarate <=> 3-Sulfopyruvate + L-Glutamate (R02433, EC 2.6.1.1). Catalysed by aspartate aminotransferase: MJO52_08125.
- L-Cysteine <=> D-Cysteine (R00903, EC 5.1.1.10). Catalysed by amino-acid racemase: MJO52_04920.
- D-Cysteine => Pyruvate. D-Cysteine + H2O <=> Hydrogen sulfide + Ammonia + Pyruvate (R01874, EC 4.4.1.15). Catalysed by D-cysteine desulfhydrase: MJO52_11585.
- L-Serine => Dehydroalanine. L-Serine <=> Dehydroalanine + H2O (R00590, EC 4.3.1.17). Catalysed by L-serine dehydratase: MJO52_09675.
- O-Phospho-L-serine <=> 3-Phosphonooxypyruvate. O-Phospho-L-serine + 2-Oxoglutarate <=> 3-Phosphonooxypyruvate + L-Glutamate (R04173, EC 2.6.1.52). Catalysed by phosphoserine aminotransferase: serC (MJO52_14190).
- 3-Phosphonooxypyruvate <=> 3-Phospho-D-glycerate. 3-Phospho-D-glycerate + NAD+ <=> 3-Phosphonooxypyruvate + NADH + H+ (R01513, EC 1.1.1.95). Catalysed by D-3-phosphoglycerate dehydrogenase / 2-oxoglutarate reductase: serA (MJO52_19630).
- O-Phospho-L-serine => L-Cysteine. O-Phospho-L-serine + Hydrogen sulfide <=> L-Cysteine + Orthophosphate (R07274, EC 2.5.1.47). Catalysed by cysteine synthase: cysK.
- O-Acetyl-L-serine => S-Sulfo-L-cysteine. O-Acetyl-L-serine + Thiosulfate <=> S-Sulfo-L-cysteine + Acetate (R03132, EC 2.5.1.144). Catalysed by S-sulfo-L-cysteine synthase (O-acetyl-L-serine-dependent): cysM (MJO52_14570).
- L-Methionine S-oxide => L-Methionine. L-Methionine + Thioredoxin disulfide + H2O <=> L-Methionine S-oxide + Thioredoxin (R02025, EC 1.8.4.14). Catalysed by L-methionine (R)-S-oxide reductase: MJO52_13040.
- (2R)-3-Sulfolactate <=> 3-Sulfopyruvate. (2R)-3-Sulfolactate + NAD+ <=> 3-Sulfopyruvate + NADH + H+ (R07136, EC 1.1.1.37). Catalysed by malate dehydrogenase: MJO52_11620.

[Modules complete in this genome]
- Cysteine biosynthesis, serine => cysteine (M00021)
